Organism: Brassica oleracea
Source: MapMan bin assignment (PLAZA 5.0)

Genes assigned to this bin (5):
BolC1t04149H, BolC3t17517H, BolC5t32621H, BolC5t32845H, BolC9t53880H

MapMan bin: Cellular respiration > oxidative phosphorylation > alternative NAD(P)H dehydrogenase activities > alternative oxidase (AOx)
Identifier: 2.4.2.2
Parent bin: Cellular respiration > oxidative phosphorylation > alternative NAD(P)H dehydrogenase activities
